Organism: Bacteroides caccae CL03T12C61. Proteins placed by automatic annotation (unreviewed entries).

Member: fructose-bisphosphatase (EC 3.1.3.11). Genes: fbp (HMPREF1061_01355, I9EN00)
  beta-D-fructose 1,6-bisphosphate + H2O = beta-D-fructose 6-phosphate + phosphate [RHEA:11064]
Member: glucose-6-phosphate isomerase (EC 5.3.1.9). Genes: pgi (HMPREF1061_04142, I8UR64)
  alpha-D-glucose 6-phosphate = beta-D-fructose 6-phosphate [RHEA:11816]
Member: triose-phosphate isomerase (EC 5.3.1.1). Genes: tpiA (HMPREF1061_00080, I9Q368)
  D-glyceraldehyde 3-phosphate = dihydroxyacetone phosphate [RHEA:18585]
Member: phosphoenolpyruvate carboxykinase (ATP) (EC 4.1.1.49). Genes: pckA (HMPREF1061_02956, I8UXQ2)
  oxaloacetate + ATP = phosphoenolpyruvate + ADP + CO2 [RHEA:18617]

Pathway: gluconeogenesis (carbohydrate biosynthesis) in Bacteroides caccae CL03T12C61.
